D-ribose degradation in Pseudomonas jessenii

Class: Carbohydrate metabolism. Proteins placed by automatic annotation (unreviewed entries).

Sub-pathway: D-ribose 5-phosphate from beta-D-ribopyranose
Step 1 of 2: D-ribose pyranase (EC 5.4.99.62). Genes: rbsD (SAMN04490187_3012, A0A231GP22), rbsD (FHG55_24355, A0A5C4KR06)
  beta-D-ribopyranose = beta-D-ribofuranose [RHEA:25432]
Step 2 of 2: ribokinase (EC 2.7.1.15). Genes: rbsK (SAMN04490187_3011, A0A231GNZ7), rbsK (FHG55_24360, A0A5C4KSX1)
  D-ribose + ATP = D-ribose 5-phosphate + ADP + H(+) [RHEA:13697]
